Organism: Physcomitrium patens
Source: MapMan bin assignment (PLAZA 5.0)

Genes assigned to this bin (1):
- LOC112287021 (AUGMIN subunit 1)

MapMan bin: Cytoskeleton organisation > microtubular network > microtubule Tubulin heterodimer formation > Augmin gamma-Tubulin Ring Complex recruiting complex > component AUG1
Identifier: 20.1.2.2.1
Parent bin: Cytoskeleton organisation > microtubular network > microtubule Tubulin heterodimer formation > Augmin gamma-Tubulin Ring Complex recruiting complex
